Organism: Ceratophyllum demersum
Source: MapMan bin assignment (PLAZA 5.0)

SOS3-SOS2 (4):
CDE05G2377, CDE03G0010, CDE01G0757, CDE04G1764

Sodium:proton antiporter (1):
CDE06G1581

Pyridoxal kinase (2):
CDE04G3097, CDE06G0494

Regulatory factor (2):
CDE04G3587, CDE07G0122

MapMan bin: External stimuli response > salinity > SOS (Salt Overly Sensitive) signalling pathway
Identifier: 26.6.1
Parent bin: External stimuli response > salinity
Child terms with annotated genes: External stimuli response > salinity > SOS (Salt Overly Sensitive) signalling pathway > SOS3-SOS2 signalling (4); External stimuli response > salinity > SOS (Salt Overly Sensitive) signalling pathway > sodium:proton antiporter (SOS1) (1); External stimuli response > salinity > SOS (Salt Overly Sensitive) signalling pathway > pyridoxal kinase (SOS4/SNO1) (2); External stimuli response > salinity > SOS (Salt Overly Sensitive) signalling pathway > regulatory factor (SOS5) (2)
